Histidine metabolism in Rubellimicrobium thermophilum DSM 16684
Subsystem of EMBL GEMs Rubellimicrobium thermophilum DSM 16684, a genome-scale metabolic model of Rubellimicrobium thermophilum DSM 16684. It holds 14 reactions and 14 genes.
The model file names no subsystems; reactions are grouped by the subsystem or pathway that their identifiers have in BiGG, VMH, KEGG or MetaCyc, so a group may be only a fragment of its pathway.

- 2 H+ + H2O + N-Formimidoyl-L-glutamate => Ammonia + N-Formyl-L-glutamate in the cytosol. FORGLUIH (EC 3.5.3.13), no gene assigned.
- H2O + N-Formyl-L-glutamate => Formate + L-Glutamate + 2 H+ in the cytosol. N-Formyl-L-glutamate amidohydrolase (EC 3.5.1.68), encoded by WP_021099307.1.
- L-Glutamate + 3-(Imidazol-4-yl)-2-oxopropyl phosphate => 2-Oxoglutarate + L-Histidinol phosphate in the cytosol. Histidinol-phosphate transaminase (EC 2.6.1.9), encoded by WP_040644865.1.
- H2O + L-Histidinol phosphate => L-Histidinol + Phosphate in the cytosol. Histidinol-phosphatase (EC 3.1.3.15), encoded by WP_084465069.1.
- H2O + L-Histidinol + 2 Nicotinamide adenine dinucleotide => 3 H+ + L-Histidine + 2 Nicotinamide adenine dinucleotide - reduced in the cytosol. Histidinol dehydrogenase (EC 1.1.1.23), encoded by WP_021097171.1 or WP_021097908.1.
- L-Histidine => Ammonium + Urocanate in the cytosol. Histidase r (EC 4.3.1.3), encoded by WP_040645000.1 or WP_084465106.1.
- H2O + Urocanate => 4-Imidazolone-5-propanoate in the cytosol. Urocanase (EC 4.2.1.49), encoded by WP_021097303.1.
- ATP + Alpha-D-Ribose 5-phosphate <=> AMP + H+ + 5-Phospho-alpha-D-ribose 1-diphosphate in the cytosol. Phosphoribosylpyrophosphate synthetase (EC 2.7.6.1), encoded by WP_021096828.1.
- ATP + 5-Phospho-alpha-D-ribose 1-diphosphate => Diphosphate + 1-(5-Phosphoribosyl)-ATP in the cytosol. ATP phosphoribosyltransferase (EC 2.4.2.17), encoded by WP_021097289.1.
- H2O + 1-(5-Phosphoribosyl)-ATP => H+ + Diphosphate + 1-(5-Phosphoribosyl)-AMP in the cytosol. Phosphoribosyl-ATP pyrophosphatase (EC 3.6.1.31), encoded by WP_021097336.1 or WP_084465030.1.
- H2O + 1-(5-Phosphoribosyl)-AMP => 1-(5-Phosphoribosyl)-5-[(5-phosphoribosylamino)methylideneamino]imidazole-4-carboxamide in the cytosol. Phosphoribosyl-AMP cyclohydrolase (EC 3.5.4.19), encoded by WP_021097336.1 or WP_084465030.1.
- 1-(5-Phosphoribosyl)-5-[(5-phosphoribosylamino)methylideneamino]imidazole-4-carboxamide <=> 5-[(5-phospho-1-deoxyribulos-1-ylamino)methylideneamino]-1-(5-phosphoribosyl)imidazole-4-carboxamide in the cytosol. 1-(5-phosphoribosyl)-5-[(5-phosphoribosylamino)methylideneamino)imidazole-4-carboxamide isomerase (EC 5.3.1.16), encoded by WP_021097332.1.
- L-Glutamine + 5-[(5-phospho-1-deoxyribulos-1-ylamino)methylideneamino]-1-(5-phosphoribosyl)imidazole-4-carboxamide => 5-Amino-1-(5-Phospho-D-ribosyl)imidazole-4-carboxamide + D-erythro-1-(Imidazol-4-yl)glycerol 3-phosphate + L-Glutamate + H+ in the cytosol. Imidazole-glycerol-3-phosphate synthase (EC 4.1.3.-), no gene assigned.
- D-erythro-1-(Imidazol-4-yl)glycerol 3-phosphate => H2O + 3-(Imidazol-4-yl)-2-oxopropyl phosphate in the cytosol. Imidazoleglycerol-phosphate dehydratase (EC 4.2.1.19), encoded by WP_021097329.1.

Genes: WP_021097289.1, WP_040645000.1, WP_084465106.1, WP_021097171.1, WP_021097908.1, WP_084465069.1, WP_040644865.1, WP_021097329.1, WP_021099307.1, WP_021097336.1, WP_084465030.1, WP_021097332.1, WP_021096828.1, WP_021097303.1